Organism: Panicum virgatum
Source: SwitchgrassCyc enzyme list, placed on PMN pathways by enzyme name (computationally predicted pathway/genome database)

Reactions in order:
1. β-D-fructofuranose 6-phosphate <=> D-mannopyranose 6-phosphate (EC 5.3.1.8)
   enzyme: mannose-6-phosphate isomerase, encoded by Pavir.8KG313400, Pavir.6NG195715, Pavir.2KG048600, Pavir.6NG195709, Pavir.5NG127100, Pavir.6KG185700, Pavir.5KG118500, Pavir.8NG277400
2. D-mannopyranose 6-phosphate + NADPH + H+ => NADP+ + D-mannitol 1-phosphate (EC 1.1.1.224)
   enzyme: mannose 6-phosphate reductase, encoded by Pavir.1NG045700, Pavir.1NG045600, Pavir.1KG027400, Pavir.1KG027300
3. H2O + D-mannitol 1-phosphate => phosphate + D-mannitol (EC 3.1.3.22)
   enzyme: mannitol-1-phosphatase, encoded by Pavir.8KG031600, Pavir.8NG031300

Genes (14): Pavir.8KG313400, Pavir.6NG195715, Pavir.2KG048600, Pavir.6NG195709, Pavir.5NG127100, Pavir.6KG185700, Pavir.5KG118500, Pavir.8NG277400, Pavir.1NG045700, Pavir.1NG045600, Pavir.1KG027400, Pavir.1KG027300, Pavir.8KG031600, Pavir.8NG031300

Pathway name: mannitol biosynthesis

Identifier: PWY-3881
Pathway class: Alditol Biosynthesis
Evidence in the reference record: computational

Summary (from the reference record of this pathway):
Mannitol, a six carbon polyol, is the most widely distributed sugar alcohol in nature and has been reported in more than 100 species of vascular plants. Mannitol is known as a 'compatible solute' because its accumulation does not interfere with normal metabolism. High compatible solute concentrations prevent loss of water or balance salt accumulation; however protection may also occur at concentrations too low for significant osmotic effects. It has been suggested that sugar alcohols, because of their water-like hydroxyl groups, may mimic the structure of water and maintain an artificial sphere of hydration around macromolecules. They have also been postulated as scavengers of activated oxygen species preventing peroxidation of lipids and resulting cell damage. In plants, mannitol comprises a significant portion of the soluble carbohydrates in many species. Mannitol synthesis occurs simultaneously with either sucrose synthesis or with raffinose saccharide synthesis. To date no plants have been found that only produce mannitol. Mannitol is a major photosynthetic product and form of transportable carbohydrate comprising 10 to 60% of the soluble carbohydrates. Additionally, mannitol-producing plants exhibit a high degree of salt tolerance. In higher plants, mannitol biosynthesis occurs via the isomerization of fructose-6-phosphate to mannose-6-phosphate which is in turn converted to mannitol-1-phosphate by the NADPH-dependent mannose-6-phosphate reductase, M6PR. The final step of conversion of mannitol-1-phosphate to mannitol is irreversible. Interestingly, transgenic Arabidopsis plants overexpressing Apium graveolens M6PR were shown to produce mannitol but also a mannitol-derivative: 1-O-β-D-glucopyranosyl-D-mannitol (GPM), one of two constituents of the industrial sweetener isomalt. Incidentally, these transgenic plants were also shown to have increased salt-tolerance without any observed phenotypical defects.
